EMBL GEMs Paenibacillus bovis BD3526: Starch and sucrose metabolism
Organism: Paenibacillus bovis BD3526
3 reactions and 4 genes.
The model file names no subsystems; reactions are grouped by the subsystem or pathway that their identifiers have in BiGG, VMH, KEGG or MetaCyc, so a group may be only a fragment of its pathway.

1. Beta-glucosidase (BGLA), EC 3.2.1.74
   H2O + Cellobiose → 2 D-Glucose  (cytosol)
   Genes: WP_060533333.1 or WP_060535751.1

2. Alpha glucosidase (MALT), EC 3.2.1.20
   H2O + Maltose → 2 D-Glucose  (cytosol)
   Genes: WP_060535493.1

3. Maltose phosphorylase (MPL), EC 2.4.1.8
   Maltose + Phosphate → D-Glucose + Beta D Glucose 1 phosphate  (cytosol)
   Genes: WP_060531325.1